Organism: Oryza sativa Japonica Group
Source: MapMan bin assignment (MapMan store resource 541)

Genes assigned to this bin (1):
- LOC4327722 (pentatricopeptide repeat-containing protein At5g55740, chloroplastic)

MapMan bin: RNA processing > organelle machinery > RNA modification > C-to-U RNA editing > PPR-type RNA editing factor activities > RNA editing factor (CRR21)
Identifier: 16.6.2.2.4.44
Parent bin: RNA processing > organelle machinery > RNA modification > C-to-U RNA editing > PPR-type RNA editing factor activities
